Pyrimidine catabolism in Acetonema longum DSM 6540
Subsystem of AGORA2 Acetonema longum DSM 6540, a genome-scale metabolic model of Acetonema longum DSM 6540, version 2.01. It holds 8 reactions and 6 genes.

1. Cytidine Deaminase (CYTD), EC 3.5.4.5
   Cytidine + H2O + H+ -> Ammonium + Uridine  (cytosol)
   Genes: ALO_RS11250

2. Pyrimidine-Nucleoside Phosphorylase (Uracil) (PYNP2r), EC 2.4.2.2, 2.4.2.3
   phosphate + Uridine <-> alpha-D-Ribose 1-phosphate + uracil  (cytosol)
   Genes: ALO_RS11260

3. DCMP Deaminase (DCMPDA), EC 3.5.4.12
   dCMP + H2O + H+ <-> dUMP + Ammonium  (cytosol)
   Genes: ALO_RS09335

4. 5-Nucleotidase (dUMP) (NTD1), EC 3.1.3.5, 3.1.3.89
   dUMP + H2O -> Deoxyuridine + phosphate  (cytosol)
   Genes: ALO_RS18655

5. Deoxycytidine Deaminase (DCYTD), EC 3.5.4.5
   Deoxycytidine + H2O + H+ -> Deoxyuridine + Ammonium  (cytosol)
   Genes: ALO_RS11250

6. Dihydropyrimidinase (5, 6-Dihydrouracil) (DHPM1), EC 3.5.2.2
   5,6-dihydrouracil + H2O -> N-carbamoyl-beta-alaninate + H+  (cytosol)
   Genes: ALO_RS00120

7. Dihydropyrimidinase (Dihydrothymine) (DHPM2), EC 3.5.2.2
   5,6-dihydrothymine + H2O -> 3-Ureidoisobutyrate + H+  (cytosol)
   Genes: ALO_RS00120

8. DUTP Diphosphatase (DUTPDP), EC 3.6.1.-, 3.6.1.23, 3.6.1.9
   dUTP + H2O -> dUMP + H+ + Diphosphate  (cytosol)
   Genes: ALO_RS13675

Genes: ALO_RS11250, ALO_RS09335, ALO_RS00120, ALO_RS13675, ALO_RS18655, ALO_RS11260